MapMan bin: Solute transport > carrier-mediated transport > DMT superfamily > NST-TPT group > nucleotide sugar transporter (GONST1/2/3/4)
Species: Lonicera japonica
Database: MapMan bin assignment (PLAZA 5.0)
Identifier: 24.2.1.1.4
Parent bin: Solute transport > carrier-mediated transport > DMT superfamily > NST-TPT group

Genes assigned to this bin (6):
Lj1P979T26, Lj2A1079G32, Lj4C842T16, Lj7P637T25, Lj9P160T6, Lj9P174T15
